EMBL GEMs Sulfitobacter mediterraneus KCTC 32188: Glycerophospholipid metabolism
Organism: Sulfitobacter mediterraneus KCTC 32188
112 reactions and 15 genes.
The model file names no subsystems; reactions are grouped by the subsystem or pathway that their identifiers have in BiGG, VMH, KEGG or MetaCyc, so a group may be only a fragment of its pathway.

- 2-Acyl-sn-glycero-3-phosphoethanolamine (n-C12:0) + ATP + Dodecanoate (n-C12:0) -> AMP + Phosphatidylethanolamine (didodecanoyl, n-C12:0) + Diphosphate in the cytosol. 2-acyl-glycerophospho-ethanolamine acyltransferase (n-C12:0), no gene assigned.
- 2-Acyl-sn-glycero-3-phosphoethanolamine (n-C14:1) + ATP + Tetradecenoate (n-C14:1) -> AMP + Phosphatidylethanolamine (ditetradec-7-enoyl, n-C14:1) + Diphosphate in the cytosol. 2-acyl-glycerophospho-ethanolamine acyltransferase (n-C14:1), no gene assigned.
- Dodecanoyl-ACP (n-C12:0ACP) + H+ + Phosphate -> Acyl carrier protein + Dodecanoly-phosphate (n-C12:0) in the cytosol. Acyl-(acyl carrier protein):phosphate acyltransferase (C12:0), encoded by WP_037918728.1 or (JNX02_RS02915 and WP_037918728.1).
- Dodecanoly-phosphate (n-C12:0) + Glycerol 3-phosphate -> 1-dodecanoyl-sn-glycerol 3-phosphate + H+ + Phosphate in the cytosol. Acyl-phosphate:glycerol-3-phosphate acyltransferase (C12:0), encoded by WP_025047962.1.
- 1-dodecanoyl-sn-glycerol 3-phosphate + Dodecanoyl-ACP (n-C12:0ACP) -> Acyl carrier protein + 1,2-didodecanoyl-sn-glycerol 3-phosphate in the cytosol. 1-tetradecanoyl-sn-glycerol 3-phosphate O-acyltransferase (n-C12:0) (EC 2.3.1.51), encoded by WP_025046616.1.
- CTP + H+ + 1,2-didodecanoyl-sn-glycerol 3-phosphate -> CDP-1,2-didodecanoylglycerol + Diphosphate in the cytosol. CDP-diacylglycerol synthetase (n-C12:0) (EC 2.7.7.41), no gene assigned.
- CDP-1,2-didodecanoylglycerol + Glycerol 3-phosphate -> CMP + H+ + Phosphatidylglycerophosphate (didodecanoyl, n-C12:0) in the cytosol. Phosphatidylglycerol synthase (n-C12:0) (EC 2.7.8.5), encoded by pgsA.
- H2O + Phosphatidylglycerophosphate (didodecanoyl, n-C12:0) -> Phosphatidylglycerol (didodecanoyl, n-C12:0) + Phosphate in the cytosol. Phosphatidylglycerol phosphate phosphatase (n-C14:0) (EC 3.1.3.27), encoded by WP_025046195.1.
- H+ + Myristoyl-ACP (n-C14:0ACP) + Phosphate -> Acyl carrier protein + Tetradecanoyl-phosphate (n-C14:0) in the cytosol. Acyl-(acyl carrier protein):phosphate acyltransferase (C14:0), encoded by WP_037918728.1 or (JNX02_RS02915 and WP_037918728.1).
- Glycerol 3-phosphate + Tetradecanoyl-phosphate (n-C14:0) -> 1-tetradecanoyl-sn-glycerol 3-phosphate + H+ + Phosphate in the cytosol. Acyl-phosphate:glycerol-3-phosphate acyltransferase (C14:0), encoded by WP_025047962.1.
- 1-tetradecanoyl-sn-glycerol 3-phosphate + Myristoyl-ACP (n-C14:0ACP) -> Acyl carrier protein + 1,2-ditetradecanoyl-sn-glycerol 3-phosphate in the cytosol. 1-tetradecanoyl-sn-glycerol 3-phosphate O-acyltransferase (n-C14:0) (EC 2.3.1.51), encoded by WP_025046616.1.
- CTP + H+ + 1,2-ditetradecanoyl-sn-glycerol 3-phosphate -> CDP-1,2-ditetradecanoylglycerol + Diphosphate in the cytosol. CDP-diacylglycerol synthetase (n-C14:0) (EC 2.7.7.41), no gene assigned.
- CDP-1,2-ditetradecanoylglycerol + Glycerol 3-phosphate -> CMP + H+ + Phosphatidylglycerophosphate (ditetradecanoyl, n-C14:0) in the cytosol. Phosphatidylglycerol synthase (n-C14:0), encoded by pgsA.
- H2O + Phosphatidylglycerophosphate (ditetradecanoyl, n-C14:0) -> Phosphatidylglycerol (ditetradecanoyl, n-C14:0) + Phosphate in the cytosol. Phosphatidylglycerol phosphate phosphatase (n-C14:0), encoded by WP_025046195.1.
- CDP-1,2-ditetradecanoylglycerol + L-Serine -> CMP + H+ + Phosphatidylserine (ditetradecanoyl, n-C14:0) in the cytosol. Phosphatidylserine syntase (n-C14:0), encoded by JNX02_RS08885.
- H+ + Phosphatidylserine (ditetradecanoyl, n-C14:0) -> CO2 + Phosphatidylethanolamine (ditetradecanoyl, n-C14:0) in the cytosol. Phosphatidylserine decarboxylase (n-C14:0), no gene assigned.
- H+ + Phosphate + Cis-tetradec-7-enoyl-[acyl-carrier protein] (n-C14:1) -> Acyl carrier protein + Tetradecanoyl-phosphate (n-C14:1) in the cytosol. Acyl-(acyl carrier protein):phosphate acyltransferase (C14:1), encoded by WP_037918728.1 or (JNX02_RS02915 and WP_037918728.1).
- Glycerol 3-phosphate + Tetradecanoyl-phosphate (n-C14:1) -> 1-tetradec-7-enoyl-sn-glycerol 3-phosphate + H+ + Phosphate in the cytosol. Acyl-phosphate:glycerol-3-phosphate acyltransferase (C14:1), encoded by WP_025047962.1.
- 1-tetradec-7-enoyl-sn-glycerol 3-phosphate + Cis-tetradec-7-enoyl-[acyl-carrier protein] (n-C14:1) -> Acyl carrier protein + 1,2-ditetradec-7-enoyl-sn-glycerol 3-phosphate in the cytosol. 1-tetradec-7-enoyl-sn-glycerol 3-phosphate O-acyltransferase (n-C14:1) (EC 2.3.1.51), no gene assigned.
- CTP + H+ + 1,2-ditetradec-7-enoyl-sn-glycerol 3-phosphate -> CDP-1,2-ditetradec-7-enoylglycerol + Diphosphate in the cytosol. CDP-diacylglycerol synthetase (n-C14:1) (EC 2.7.7.41), no gene assigned.
- CDP-1,2-ditetradec-7-enoylglycerol + Glycerol 3-phosphate -> CMP + H+ + Phosphatidylglycerophosphate (ditetradec-7-enoyl, n-C14:1) in the cytosol. Phosphatidylglycerol synthase (n-C14:1), encoded by pgsA.
- H2O + Phosphatidylglycerophosphate (ditetradec-7-enoyl, n-C14:1) -> Phosphatidylglycerol (ditetradec-7-enoyl, n-C14:1) + Phosphate in the cytosol. Phosphatidylglycerol phosphate phosphatase (n-C14:1), encoded by WP_025046195.1.
- H+ + Palmitoyl-ACP (n-C16:0ACP) + Phosphate -> Acyl carrier protein + Hexadecanoyl-phosphate (n-C16:0) in the cytosol. Acyl-(acyl carrier protein):phosphate acyltransferase (C16:0), encoded by WP_037918728.1 or (JNX02_RS02915 and WP_037918728.1).
- Glycerol 3-phosphate + Hexadecanoyl-phosphate (n-C16:0) -> 1-hexadecanoyl-sn-glycerol 3-phosphate + H+ + Phosphate in the cytosol. Acyl-phosphate:glycerol-3-phosphate acyltransferase (C16:0), encoded by WP_025047962.1.
- 1-hexadecanoyl-sn-glycerol 3-phosphate + Palmitoyl-ACP (n-C16:0ACP) -> Acyl carrier protein + 1,2-dihexadecanoyl-sn-glycerol 3-phosphate in the cytosol. 1-hexadecanoyl-sn-glycerol 3-phosphate O-acyltransferase (n-C16:0) (EC 2.3.1.51), encoded by WP_025046616.1.
- CTP + H+ + 1,2-dihexadecanoyl-sn-glycerol 3-phosphate -> CDP-1,2-dihexadecanoylglycerol + Diphosphate in the cytosol. CDP-diacylglycerol synthetase (n-C16:0) (EC 2.7.7.41), no gene assigned.
- CDP-1,2-dihexadecanoylglycerol + Glycerol 3-phosphate -> CMP + H+ + Phosphatidylglycerophosphate (dihexadecanoyl, n-C16:0) in the cytosol. Phosphatidylglycerol synthase (n-C16:0) (EC 2.7.8.5), encoded by pgsA.
- H2O + Phosphatidylglycerophosphate (dihexadecanoyl, n-C16:0) -> Phosphatidylglycerol (dihexadecanoyl, n-C16:0) + Phosphate in the cytosol. Phosphatidylglycerol phosphate phosphatase (n-C16:0) (EC 3.1.3.27), encoded by WP_025046195.1.
- CDP-1,2-dihexadecanoylglycerol + L-Serine -> CMP + H+ + Phosphatidylserine (dihexadecanoyl, n-C16:0) in the cytosol. Phosphatidylserine syntase (n-C16:0) (EC 2.7.8.8), encoded by WP_025048433.1 or JNX02_RS08885.
- H+ + Phosphatidylserine (dihexadecanoyl, n-C16:0) -> CO2 + Phosphatidylethanolamine (dihexadecanoyl, n-C16:0) in the cytosol. Phosphatidylserine decarboxylase (n-C16:0) (EC 4.1.1.65), encoded by JNX02_RS02475.
- H+ + Cis-hexadec-9-enoyl-[acyl-carrier protein] (n-C16:1) + Phosphate -> Acyl carrier protein + Hexadecanoyl-phosphate (n-C16:1) in the cytosol. Acyl-(acyl carrier protein):phosphate acyltransferase (C16:1), encoded by WP_037918728.1 or (JNX02_RS02915 and WP_037918728.1).
- Glycerol 3-phosphate + Hexadecanoyl-phosphate (n-C16:1) -> 1-hexadec-9-enoyl-sn-glycerol 3-phosphate + H+ + Phosphate in the cytosol. Acyl-phosphate:glycerol-3-phosphate acyltransferase (C16:1), encoded by WP_025047962.1.
- 1-hexadec-9-enoyl-sn-glycerol 3-phosphate + Cis-hexadec-9-enoyl-[acyl-carrier protein] (n-C16:1) -> Acyl carrier protein + 1,2-dihexadec-9-enoyl-sn-glycerol 3-phosphate in the cytosol. 1-hexadec-7-enoyl-sn-glycerol 3-phosphate O-acyltransferase (n-C16:1) (EC 2.3.1.51), encoded by WP_025046616.1.
- CTP + H+ + 1,2-dihexadec-9-enoyl-sn-glycerol 3-phosphate -> CDP-1,2-dihexadec-9-enoylglycerol + Diphosphate in the cytosol. CDP-diacylglycerol synthetase (n-C16:1) (EC 2.7.7.41), no gene assigned.
- CDP-1,2-dihexadec-9-enoylglycerol + Glycerol 3-phosphate -> CMP + H+ + Phosphatidylglycerophosphate (dihexadec-9-enoyl, n-C16:1) in the cytosol. Phosphatidylglycerol synthase (n-C16:1) (EC 2.7.8.5), encoded by pgsA.
- H2O + Phosphatidylglycerophosphate (dihexadec-9-enoyl, n-C16:1) -> Phosphatidylglycerol (dihexadec-9-enoyl, n-C16:1) + Phosphate in the cytosol. Phosphatidylglycerol phosphate phosphatase (n-C16:1) (EC 3.1.3.27), encoded by WP_025046195.1.
- CDP-1,2-dihexadec-9-enoylglycerol + L-Serine -> CMP + H+ + Phosphatidylserine (dihexadec-9-enoyl, n-C16:1) in the cytosol. Phosphatidylserine syntase (n-C16:1) (EC 2.7.8.8), encoded by JNX02_RS08885.
- H+ + Phosphatidylserine (dihexadec-9-enoyl, n-C16:1) -> CO2 + Phosphatidylethanolamine (dihexadec-9enoyl, n-C16:1) in the cytosol. Phosphatidylserine decarboxylase (n-C16:1) (EC 4.1.1.65), no gene assigned.
- H+ + Octadecanoyl-ACP (n-C18:0ACP) + Phosphate -> Acyl carrier protein + Octadecanoyl-phosphate (n-C18:0) in the cytosol. Acyl-(acyl carrier protein):phosphate acyltransferase (C18:0), encoded by WP_037918728.1 or (JNX02_RS02915 and WP_037918728.1).
- Glycerol 3-phosphate + Octadecanoyl-phosphate (n-C18:0) -> 1-octadecanoyl-sn-glycerol 3-phosphate + H+ + Phosphate in the cytosol. Acyl-phosphate:glycerol-3-phosphate acyltransferase (C18:0), encoded by WP_025047962.1.
- 1-octadecanoyl-sn-glycerol 3-phosphate + Octadecanoyl-ACP (n-C18:0ACP) -> Acyl carrier protein + 1,2-dioctadecanoyl-sn-glycerol 3-phosphate in the cytosol. 1-octadecanoyl-sn-glycerol 3-phosphate O-acyltransferase (n-C18:0) (EC 2.3.1.51), encoded by WP_025046616.1.
- CTP + H+ + 1,2-dioctadecanoyl-sn-glycerol 3-phosphate -> CDP-1,2-dioctadecanoylglycerol + Diphosphate in the cytosol. CDP-diacylglycerol synthetase (n-C18:0) (EC 2.7.7.41), no gene assigned.
- CDP-1,2-dioctadecanoylglycerol + Glycerol 3-phosphate -> CMP + H+ + Phosphatidylglycerophosphate (dioctadecanoyl, n-C18:0) in the cytosol. Phosphatidylglycerol synthase (n-C18:0) (EC 2.7.8.5), encoded by pgsA.
- H2O + Phosphatidylglycerophosphate (dioctadecanoyl, n-C18:0) -> Phosphatidylglycerol (dioctadecanoyl, n-C18:0) + Phosphate in the cytosol. Phosphatidylglycerol phosphate phosphatase (n-C18:0) (EC 3.1.3.27), encoded by WP_025046195.1.
- CDP-1,2-dioctadecanoylglycerol + L-Serine -> CMP + H+ + Phosphatidylserine (dioctadecanoyl, n-C18:0) in the cytosol. Phosphatidylserine syntase (n-C18:0) (EC 2.7.8.8), encoded by WP_025048433.1 or JNX02_RS08885.
- H+ + Phosphatidylserine (dioctadecanoyl, n-C18:0) -> CO2 + Phosphatidylethanolamine (dioctadecanoyl, n-C18:0) in the cytosol. Phosphatidylserine decarboxylase (n-C18:0) (EC 4.1.1.65), encoded by JNX02_RS02475.
- H+ + Cis-octadec-11-enoyl-[acyl-carrier protein] (n-C18:1) + Phosphate -> Acyl carrier protein + Octadecanoyl-phosphate (n-C18:1) in the cytosol. Acyl-(acyl carrier protein):phosphate acyltransferase (C18:1), encoded by WP_037918728.1 or (JNX02_RS02915 and WP_037918728.1).
- Glycerol 3-phosphate + Octadecanoyl-phosphate (n-C18:1) -> 1-octadec-11-enoyl-sn-glycerol 3-phosphate + H+ + Phosphate in the cytosol. Acyl-phosphate:glycerol-3-phosphate acyltransferase (C18:1), encoded by WP_025047962.1.
- 1-octadec-11-enoyl-sn-glycerol 3-phosphate + Cis-octadec-11-enoyl-[acyl-carrier protein] (n-C18:1) -> Acyl carrier protein + 1,2-dioctadec-11-enoyl-sn-glycerol 3-phosphate in the cytosol. 1-octadec-7-enoyl-sn-glycerol 3-phosphate O-acyltransferase (n-C18:1) (EC 2.3.1.51), encoded by WP_025046616.1.
- CTP + H+ + 1,2-dioctadec-11-enoyl-sn-glycerol 3-phosphate -> CDP-1,2-dioctadec-11-enoylglycerol + Diphosphate in the cytosol. CDP-diacylglycerol synthetase (n-C18:1) (EC 2.7.7.41), no gene assigned.
- CDP-1,2-dioctadec-11-enoylglycerol + Glycerol 3-phosphate -> CMP + H+ + Phosphatidylglycerophosphate (dioctadec-11-enoyl, n-C18:1) in the cytosol. Phosphatidylglycerol synthase (n-C18:1) (EC 2.7.8.5), encoded by pgsA.
- H2O + Phosphatidylglycerophosphate (dioctadec-11-enoyl, n-C18:1) -> Phosphatidylglycerol (dioctadec-11-enoyl, n-C18:1) + Phosphate in the cytosol. Phosphatidylglycerol phosphate phosphatase (n-C18:1) (EC 3.1.3.27), encoded by WP_025046195.1.
- CDP-1,2-dioctadec-11-enoylglycerol + L-Serine -> CMP + H+ + Phosphatidylserine (dioctadec-11-enoyl, n-C18:1) in the cytosol. Phosphatidylserine syntase (n-C18:1) (EC 2.7.8.8), encoded by JNX02_RS08885.
- H+ + Phosphatidylserine (dioctadec-11-enoyl, n-C18:1) -> CO2 + Phosphatidylethanolamine (dioctadec-11-enoyl, n-C18:1) in the cytosol. Phosphatidylserine decarboxylase (n-C18:1) (EC 4.1.1.65), no gene assigned.
- Glycerophosphoglycerol + H2O -> Glycerol + Glycerol 3-phosphate + H+ in the cytosol. Glycerophosphodiester phosphodiesterase (Glycerophosphoglycerol) (EC 3.1.4.46), encoded by WP_025047143.1.
- Dodecanoyl-ACP (n-C12:0ACP) + Glycerol 3-phosphate -> 1-dodecanoyl-sn-glycerol 3-phosphate + Acyl carrier protein in the cytosol. Glycerol-3-phosphate acyltransferase (C12:0) (EC 2.3.1.15), encoded by WP_037918728.1.
- Glycerol 3-phosphate + Myristoyl-ACP (n-C14:0ACP) -> 1-tetradecanoyl-sn-glycerol 3-phosphate + Acyl carrier protein in the cytosol. Glycerol-3-phosphate acyltransferase (C14:0) (EC 2.3.1.15), encoded by WP_037918728.1.
- Glycerol 3-phosphate + Palmitoyl-ACP (n-C16:0ACP) -> 1-hexadecanoyl-sn-glycerol 3-phosphate + Acyl carrier protein in the cytosol. Glycerol-3-phosphate acyltransferase (C16:0) (EC 2.3.1.15), encoded by WP_025046582.1 or WP_037918728.1.
- Glycerol 3-phosphate + Cis-hexadec-9-enoyl-[acyl-carrier protein] (n-C16:1) -> 1-hexadec-9-enoyl-sn-glycerol 3-phosphate + Acyl carrier protein in the cytosol. Glycerol-3-phosphate acyltransferase (C16:1) (EC 2.3.1.15), encoded by WP_037918728.1.
- Glycerol 3-phosphate + Octadecanoyl-ACP (n-C18:0ACP) -> 1-octadecanoyl-sn-glycerol 3-phosphate + Acyl carrier protein in the cytosol. Glycerol-3-phosphate acyltransferase (C18:0) (EC 2.3.1.15), encoded by WP_037918728.1.
- Glycerol 3-phosphate + Cis-octadec-11-enoyl-[acyl-carrier protein] (n-C18:1) -> 1-octadec-11-enoyl-sn-glycerol 3-phosphate + Acyl carrier protein in the cytosol. Glycerol-3-phosphate acyltransferase (C18:1) (EC 2.3.1.15), encoded by WP_037918728.1.
- Glycerol 3-phosphate + NAD+ <-> Dihydroxyacetone phosphate + H+ + NADH in the cytosol. Glycerol-3-phosphate dehydrogenase (NAD) (EC 1.1.1.94), encoded by WP_025047467.1.
- Dihydroxyacetone phosphate + H+ + NADPH -> Glycerol 3-phosphate + NADP+ in the cytosol. Glycerol-3-phosphate dehydrogenase (NADP) (EC 1.1.1.94), encoded by WP_025047467.1.
- 2-Acyl-sn-glycero-3-phosphoethanolamine (n-C14:0) + H2O -> Sn-Glycero-3-phosphoethanolamine + H+ + Tetradecanoate (n-C14:0) in the cytosol. Lysophospholipase L2 (2-acylglycerophosphoethanolamine, n-C14:0), encoded by WP_025046794.1.
- Sn-Glycero-3-phosphoethanolamine + H2O -> Ethanolamine + Glycerol 3-phosphate + H+ in the cytosol. Glycerophosphodiester phosphodiesterase (Glycerophosphoethanolamine) (EC 3.1.4.46), encoded by WP_025047143.1.
- 2-Acyl-sn-glycero-3-phosphoethanolamine (n-C16:0) + H2O -> Sn-Glycero-3-phosphoethanolamine + H+ + Hexadecanoate (n-C16:0) in the cytosol. Lysophospholipase L2 (2-acylglycerophosphoethanolamine, n-C16:0) (EC 3.1.1.5), encoded by WP_025046794.1 or WP_081785713.1.
- 2-Acyl-sn-glycero-3-phosphoethanolamine (n-C16:1) + H2O -> Sn-Glycero-3-phosphoethanolamine + H+ + Hexadecenoate (n-C16:1) in the cytosol. Lysophospholipase L2 (2-acylglycerophosphoethanolamine, n-C16:1), encoded by WP_025046794.1.
- 2-Acyl-sn-glycero-3-phosphoethanolamine (n-C18:0) + H2O -> Sn-Glycero-3-phosphoethanolamine + H+ + Octadecanoate (n-C18:0) in the cytosol. Lysophospholipase L2 (2-acylglycerophosphoethanolamine, n-C18:0) (EC 3.1.1.5), encoded by WP_025046794.1 or WP_081785713.1.
- 2-Acyl-sn-glycero-3-phosphoethanolamine (n-C18:1) + H2O -> Sn-Glycero-3-phosphoethanolamine + H+ + Octadecenoate (n-C18:1) in the cytosol. Lysophospholipase L2 (2-acylglycerophosphoethanolamine, n-C18:1), encoded by WP_025046794.1.
- H2O + Phosphatidylglycerophosphate (didodecanoyl, n-C12:0) -> Phosphatidylglycerol (didodecanoyl, n-C12:0) + Phosphate in the periplasm. Phosphatidylglycerol phosphate phosphatase (periplasm, n-C14:0) (EC 3.1.3.27), encoded by WP_025046195.1.
- H2O + Phosphatidylglycerol (didodecanoyl, n-C12:0) -> 1-Acyl-sn-glycero-3-phosphoglycerol (n-C12:0) + Dodecanoate (n-C12:0) + H+ in the periplasm. Phospholipase A2 (phosphatidylglycerol, n-C12:0) (periplasm), no gene assigned.
- 1-Acyl-sn-glycero-3-phosphoglycerol (n-C12:0) + H2O -> Dodecanoate (n-C12:0) + Glycerophosphoglycerol + H+ in the periplasm. Lysophospholipase L1 (2-acylglycerophosphoglycerol, n-C12:0) (periplasm), encoded by WP_025049558.1.
- H2O + Phosphatidylglycerophosphate (ditetradecanoyl, n-C14:0) -> Phosphatidylglycerol (ditetradecanoyl, n-C14:0) + Phosphate in the periplasm. Phosphatidylglycerol phosphate phosphatase (periplasm, n-C14:0), encoded by WP_025046195.1.
- H2O + Phosphatidylglycerol (ditetradecanoyl, n-C14:0) -> 1-Acyl-sn-glycero-3-phosphoglycerol (n-C14:0) + H+ + Tetradecanoate (n-C14:0) in the periplasm. Phospholipase A2 (phosphatidylglycerol, n-C14:0) (periplasm), no gene assigned.
- 1-Acyl-sn-glycero-3-phosphoglycerol (n-C14:0) + H2O -> Glycerophosphoglycerol + H+ + Tetradecanoate (n-C14:0) in the periplasm. Lysophospholipase L1 (2-acylglycerophosphoglycerol, n-C14:0) (periplasm), encoded by WP_025049558.1.
- H2O + Phosphatidylglycerophosphate (ditetradec-7-enoyl, n-C14:1) -> Phosphatidylglycerol (ditetradec-7-enoyl, n-C14:1) + Phosphate in the periplasm. Phosphatidylglycerol phosphate phosphatase (periplasm, n-C14:1), encoded by WP_025046195.1.
- H2O + Phosphatidylglycerol (ditetradec-7-enoyl, n-C14:1) -> 1-Acyl-sn-glycero-3-phosphoglycerol (n-C14:1) + H+ + Tetradecenoate (n-C14:1) in the periplasm. Phospholipase A2 (phosphatidylglycerol, n-C14:1) (periplasm), no gene assigned.
- 1-Acyl-sn-glycero-3-phosphoglycerol (n-C14:1) + H2O -> Glycerophosphoglycerol + H+ + Tetradecenoate (n-C14:1) in the periplasm. Lysophospholipase L1 (2-acylglycerophosphoglycerol, n-C14:1) (periplasm), encoded by WP_025049558.1.
- H2O + Phosphatidylglycerophosphate (dihexadecanoyl, n-C16:0) -> Phosphatidylglycerol (dihexadecanoyl, n-C16:0) + Phosphate in the periplasm. Phosphatidylglycerol phosphate phosphatase (periplasm, n-C16:0) (EC 3.1.3.27), encoded by WP_025046195.1.
- H2O + Phosphatidylglycerol (dihexadecanoyl, n-C16:0) -> 1-Acyl-sn-glycero-3-phosphoglycerol (n-C16:0) + H+ + Hexadecanoate (n-C16:0) in the periplasm. Phospholipase A2 (phosphatidylglycerol, n-C16:0) (periplasm), no gene assigned.
- 1-Acyl-sn-glycero-3-phosphoglycerol (n-C16:0) + H2O -> Glycerophosphoglycerol + H+ + Hexadecanoate (n-C16:0) in the periplasm. Lysophospholipase L1 (2-acylglycerophosphoglycerol, n-C16:0) (periplasm), encoded by WP_025049558.1.
- H2O + Phosphatidylglycerophosphate (dihexadec-9-enoyl, n-C16:1) -> Phosphatidylglycerol (dihexadec-9-enoyl, n-C16:1) + Phosphate in the periplasm. Phosphatidylglycerol phosphate phosphatase (periplasm, n-C16:1) (EC 3.1.3.27), encoded by WP_025046195.1.
- H2O + Phosphatidylglycerol (dihexadec-9-enoyl, n-C16:1) -> 1-Acyl-sn-glycero-3-phosphoglycerol (n-C16:1) + H+ + Hexadecenoate (n-C16:1) in the periplasm. Phospholipase A2 (phosphatidylglycerol, n-C16:1) (periplasm), no gene assigned.
- 1-Acyl-sn-glycero-3-phosphoglycerol (n-C16:1) + H2O -> Glycerophosphoglycerol + H+ + Hexadecenoate (n-C16:1) in the periplasm. Lysophospholipase L1 (2-acylglycerophosphoglycerol, n-C16:1) (periplasm), encoded by WP_025049558.1.
- H2O + Phosphatidylglycerophosphate (dioctadecanoyl, n-C18:0) -> Phosphatidylglycerol (dioctadecanoyl, n-C18:0) + Phosphate in the periplasm. Phosphatidylglycerol phosphate phosphatase (periplasm, n-C18:0) (EC 3.1.3.27), encoded by WP_025046195.1.
- H2O + Phosphatidylglycerol (dioctadecanoyl, n-C18:0) -> 1-Acyl-sn-glycero-3-phosphoglycerol (n-C18:0) + H+ + Octadecanoate (n-C18:0) in the periplasm. Phospholipase A2 (phosphatidylglycerol, n-C18:0) (periplasm), no gene assigned.
- 1-Acyl-sn-glycero-3-phosphoglycerol (n-C18:0) + H2O -> Glycerophosphoglycerol + H+ + Octadecanoate (n-C18:0) in the periplasm. Lysophospholipase L1 (2-acylglycerophosphoglycerol, n-C18:0) (periplasm), encoded by WP_025049558.1.
- H2O + Phosphatidylglycerophosphate (dioctadec-11-enoyl, n-C18:1) -> Phosphatidylglycerol (dioctadec-11-enoyl, n-C18:1) + Phosphate in the periplasm. Phosphatidylglycerol phosphate phosphatase (periplasm, n-C18:1) (EC 3.1.3.27), encoded by WP_025046195.1.
- H2O + Phosphatidylglycerol (dioctadec-11-enoyl, n-C18:1) -> 1-Acyl-sn-glycero-3-phosphoglycerol (n-C18:1) + H+ + Octadecenoate (n-C18:1) in the periplasm. Phospholipase A2 (phosphatidylglycerol, n-C18:1) (periplasm), no gene assigned.
- 1-Acyl-sn-glycero-3-phosphoglycerol (n-C18:1) + H2O -> Glycerophosphoglycerol + H+ + Octadecenoate (n-C18:1) in the periplasm. Lysophospholipase L1 (2-acylglycerophosphoglycerol, n-C18:1) (periplasm), encoded by WP_025049558.1.
- H2O + Phosphatidylethanolamine (didodecanoyl, n-C12:0) -> 2-Acyl-sn-glycero-3-phosphoethanolamine (n-C12:0) + Dodecanoate (n-C12:0) + H+ in the periplasm. Phospholipase A1 (phosphatidylethanolamine, n-C12:0) (periplasm), no gene assigned.
- H2O + Phosphatidylethanolamine (ditetradecanoyl, n-C14:0) -> 2-Acyl-sn-glycero-3-phosphoethanolamine (n-C14:0) + H+ + Tetradecanoate (n-C14:0) in the periplasm. Phospholipase A1 (phosphatidylethanolamine, n-C14:0) (periplasm), no gene assigned.
- H2O + Phosphatidylethanolamine (ditetradec-7-enoyl, n-C14:1) -> 2-Acyl-sn-glycero-3-phosphoethanolamine (n-C14:1) + H+ + Tetradecenoate (n-C14:1) in the periplasm. Phospholipase A1 (phosphatidylethanolamine, n-C14:1) (periplasm), no gene assigned.
- H2O + Phosphatidylethanolamine (dihexadecanoyl, n-C16:0) -> 2-Acyl-sn-glycero-3-phosphoethanolamine (n-C16:0) + H+ + Hexadecanoate (n-C16:0) in the periplasm. Phospholipase A1 (phosphatidylethanolamine, n-C16:0) (periplasm) (EC 3.1.1.32), no gene assigned.
- H2O + Phosphatidylethanolamine (dihexadec-9enoyl, n-C16:1) -> 2-Acyl-sn-glycero-3-phosphoethanolamine (n-C16:1) + H+ + Hexadecenoate (n-C16:1) in the periplasm. Phospholipase A1 (phosphatidylethanolamine, n-C16:1) (periplasm), no gene assigned.
- H2O + Phosphatidylethanolamine (dioctadecanoyl, n-C18:0) -> 2-Acyl-sn-glycero-3-phosphoethanolamine (n-C18:0) + H+ + Octadecanoate (n-C18:0) in the periplasm. Phospholipase A1 (phosphatidylethanolamine, n-C18:0) (periplasm) (EC 3.1.1.32), no gene assigned.
- H2O + Phosphatidylethanolamine (dioctadec-11-enoyl, n-C18:1) -> 2-Acyl-sn-glycero-3-phosphoethanolamine (n-C18:1) + H+ + Octadecenoate (n-C18:1) in the periplasm. Phospholipase A1 (phosphatidylethanolamine, n-C18:1) (periplasm), no gene assigned.
- H2O + 1,2-didodecanoyl-sn-glycerol 3-phosphate -> 1-dodecanoyl-sn-glycerol 3-phosphate + Dodecanoate (n-C12:0) + H+ in the periplasm. Phospholipase A2 (phosphatidate, n-C12:0) (periplasm) (EC 3.1.1.4), no gene assigned.
- 1-dodecanoyl-sn-glycerol 3-phosphate + H2O -> Dodecanoate (n-C12:0) + Glycerol 3-phosphate + H+ in the periplasm. Lysophospholipase L1 (2-acylglycerophosphotidate, n-C12:0) (periplasm) (EC 3.1.1.5), encoded by WP_025049558.1.
- H2O + 1,2-ditetradecanoyl-sn-glycerol 3-phosphate -> 1-tetradecanoyl-sn-glycerol 3-phosphate + H+ + Tetradecanoate (n-C14:0) in the periplasm. Phospholipase A2 (phosphatidate, n-C14:0) (periplasm) (EC 3.1.1.4), no gene assigned.
- 1-tetradecanoyl-sn-glycerol 3-phosphate + H2O -> Glycerol 3-phosphate + H+ + Tetradecanoate (n-C14:0) in the periplasm. Lysophospholipase L1 (2-acylglycerophosphotidate, n-C14:0) (periplasm) (EC 3.1.1.5), encoded by WP_025049558.1.
- H2O + 1,2-ditetradec-7-enoyl-sn-glycerol 3-phosphate -> 1-tetradec-7-enoyl-sn-glycerol 3-phosphate + H+ + Tetradecenoate (n-C14:1) in the periplasm. Phospholipase A2 (phosphatidate, n-C14:1) (periplasm) (EC 3.1.1.4), no gene assigned.
- 1-tetradec-7-enoyl-sn-glycerol 3-phosphate + H2O -> Glycerol 3-phosphate + H+ + Tetradecenoate (n-C14:1) in the periplasm. Lysophospholipase L1 (2-acylglycerophosphotidate, n-C14:1) (periplasm) (EC 3.1.1.5), encoded by WP_025049558.1.
- H2O + 1,2-dihexadecanoyl-sn-glycerol 3-phosphate -> 1-hexadecanoyl-sn-glycerol 3-phosphate + H+ + Hexadecanoate (n-C16:0) in the periplasm. Phospholipase A2 (phosphatidate, n-C16:0) (periplasm) (EC 3.1.1.4), no gene assigned.
- 1-hexadecanoyl-sn-glycerol 3-phosphate + H2O -> Glycerol 3-phosphate + H+ + Hexadecanoate (n-C16:0) in the periplasm. Lysophospholipase L1 (2-acylglycerophosphotidate, n-C16:0) (periplasm) (EC 3.1.1.5), encoded by WP_025049558.1.
- H2O + 1,2-dihexadec-9-enoyl-sn-glycerol 3-phosphate -> 1-hexadec-9-enoyl-sn-glycerol 3-phosphate + H+ + Hexadecenoate (n-C16:1) in the periplasm. Phospholipase A2 (phosphatidate, n-C16:1) (periplasm), no gene assigned.
- 1-hexadec-9-enoyl-sn-glycerol 3-phosphate + H2O -> Glycerol 3-phosphate + H+ + Hexadecenoate (n-C16:1) in the periplasm. Lysophospholipase L1 (2-acylglycerophosphotidate, n-C16:1) (periplasm), encoded by WP_025049558.1.
- H2O + 1,2-dioctadecanoyl-sn-glycerol 3-phosphate -> 1-octadecanoyl-sn-glycerol 3-phosphate + H+ + Octadecanoate (n-C18:0) in the periplasm. Phospholipase A2 (phosphatidate, n-C18:0) (periplasm) (EC 3.1.1.4), no gene assigned.
- 1-octadecanoyl-sn-glycerol 3-phosphate + H2O -> Glycerol 3-phosphate + H+ + Octadecanoate (n-C18:0) in the periplasm. Lysophospholipase L1 (2-acylglycerophosphotidate, n-C18:0) (periplasm) (EC 3.1.1.5), encoded by WP_025049558.1.
- H2O + 1,2-dioctadec-11-enoyl-sn-glycerol 3-phosphate -> 1-octadec-11-enoyl-sn-glycerol 3-phosphate + H+ + Octadecenoate (n-C18:1) in the periplasm. Phospholipase A2 (phosphatidate, n-C18:1) (periplasm), no gene assigned.
- 1-octadec-11-enoyl-sn-glycerol 3-phosphate + H2O -> Glycerol 3-phosphate + H+ + Octadecenoate (n-C18:1) in the periplasm. Lysophospholipase L1 (2-acylglycerophosphotidate, n-C18:1) (periplasm), encoded by WP_025049558.1.
- 5 H+ + 3 NADH + Sulfite -> 3 H2O + Hydrogen sulfide + 3 NAD+ in the cytosol. Sulfite reductase, no gene assigned.